# Haemophilus influenzae CHBN-V-1

Carbohydrate-active enzymes of this genome, by CAZy family (locus or protein name [GenBank protein]).
Taxonomy ID: 727
Lineage: cellular organisms; Bacteria; Pseudomonadati; Pseudomonadota; Gammaproteobacteria; Pasteurellales; Pasteurellaceae; Haemophilus
Glycoside Hydrolases (GH) in 12 proteins; GlycosylTransferases (GT) in 32 proteins; Carbohydrate Esterases (CE) in 2 proteins; Carbohydrate-Binding Modules (CBM) in 4 proteins

GH3 (1): CHBNV1_00320 (NagZ) [BBF11458.1]
GH19 (1): CHBNV1_14690 [BBF12895.1]
GH23 (3): CHBNV1_02460 (MltC) [BBF11672.1]; CHBNV1_08660 (MltF) [BBF12292.1]; CHBNV1_01740 (SlT) [BBF11600.1]
GH24 (1): CHBNV1_10420 [BBF12468.1]
GH77 (1): CHBNV1_15240 (MalQ) [BBF12950.1]
GH102 (1): CHBNV1_09820 (MltA) [BBF12408.1]
GH108 (1): CHBNV1_13110 [BBF12737.1]
GHnc (1): CHBNV1_06130 (MltG) [BBF12039.1]
GT2 (6): CHBNV1_03780 [BBF11804.1]; CHBNV1_11890 [BBF12615.1]; CHBNV1_01220 [BBF11548.1]; CHBNV1_11900 [BBF12616.1]; CHBNV1_01230 [BBF11549.1]; CHBNV1_15930 [BBF13019.1]
GT4 (1): CHBNV1_11870 [BBF12613.1]
GT5 (1): CHBNV1_15200 (GlgA) [BBF12946.1]
GT8 (2): CHBNV1_08700 (fragment) [BBF12296.1]; CHBNV1_08250 [BBF12251.1]
GT9 (4): CHBNV1_01330 (fragment) [BBF11559.1]; CHBNV1_08220 (OpsX) [BBF12248.1]; CHBNV1_05510 [BBF11977.1]; CHBNV1_17760 (RfaF) [BBF13202.1]
GT19 (1): CHBNV1_18200 (LpxB) [BBF13246.1]
GT25 (5): CHBNV1_11880 [BBF12614.1]; CHBNV1_02420 [BBF11668.1]; CHBNV1_05290 (Lex1_2) [BBF11955.1]; CHBNV1_01310 (Lex1_1) [BBF11557.1]; CHBNV1_01320 [BBF11558.1]
GT28 (1): CHBNV1_17470 (MurG) [BBF13173.1]
GT30 (1): CHBNV1_03790 (WaaA) [BBF11805.1]
GT35 (1): CHBNV1_15190 (GlgP) [BBF12945.1]
GT42 (1): CHBNV1_07220 (fragment) [BBF12148.1]
GT51 (3): CHBNV1_06310 (MrcA) [BBF12057.1]; CHBNV1_01720 (MtgA) (fragment) [BBF11598.1]; CHBNV1_11640 (MrcB) [BBF12590.1]
GT52 (1): CHBNV1_11860 (LsT) [BBF12612.1]
GT100 (1): CHBNV1_01210 [BBF11547.1]
GT119 (2): CHBNV1_17480 (FtsW) [BBF13174.1]; CHBNV1_11110 (MrdB) [BBF12537.1]
GT121 (1): CHBNV1_01180 [BBF11544.1]
CE9 (1): CHBNV1_09590 (NagA) [BBF12385.1]
CE11 (1): CHBNV1_17410 (LpxC) [BBF13167.1]
CBM48+GH13 (2): CHBNV1_15230 (GlgB) [BBF12949.1]; CHBNV1_15220 (GlgX) [BBF12948.1]
CBM50 (1): CHBNV1_03240 (LppB) [BBF11750.1]
CBM50+CBM50 (1): CHBNV1_10760 (AmiB) [BBF12502.1]